Pyridoxine 5'-phosphate biosynthesis in Moraxella bovoculi 237

Class: Cofactor biosynthesis. Proteins placed by automatic annotation (unreviewed entries).

Sub-pathway: pyridoxine 5'-phosphate from D-erythrose 4-phosphate
Step 2 of 5: 4-phosphoerythronate dehydrogenase (EC 1.1.1.290). Genes: pdxB (MBO_04659, A0A066UE23)
  4-phospho-D-erythronate + NAD(+) = (R)-3-hydroxy-2-oxo-4-phosphooxybutanoate + NADH + H(+) [RHEA:18829]
Step 3 of 5: phosphoserine transaminase (EC 2.6.1.52). Genes: serC (MBO_01770, A0A066UJ26)
  O-phospho-L-serine + 2-oxoglutarate = 3-phosphooxypyruvate + L-glutamate [RHEA:14329]
  4-(phosphooxy)-L-threonine + 2-oxoglutarate = (R)-3-hydroxy-2-oxo-4-phosphooxybutanoate + L-glutamate [RHEA:16573]
Step 5 of 5: pyridoxine 5'-phosphate synthase (EC 2.6.99.2). Genes: pdxJ (MBO_00445, A0A066UGC2)
  3-amino-2-oxopropyl phosphate + 1-deoxy-D-xylulose 5-phosphate = pyridoxine 5'-phosphate + phosphate + 2 H2O + H(+) [RHEA:15265]
